Pathway: Peroxisome - Vibrio diabolicus
KEGG pathway vdb04146
Organism: Vibrio diabolicus (Prokaryotes > Bacteria > other Gammaproteobacteria > Vibrio)
The steps and any description are KEGG's general ones. This genome's genes are matched to them by orthology.
Class: Cellular Processes > Transport and catabolism

Genes
* AL552_05835: long-chain fatty acid--CoA ligase [K01897; EC 6.2.1.3]
* AL552_18490: long-chain-fatty-acid--CoA ligase [K01897; EC 6.2.1.3]
* AL552_23440: NAD(+) diphosphatase [K03426; EC 3.6.1.22]
* AL552_22370: alanine--glyoxylate aminotransferase family protein [K00830; EC 2.6.1.44, 2.6.1.45, 2.6.1.51]
* AL552_13450: NADP-dependent isocitrate dehydrogenase [K00031; EC 1.1.1.42]
* AL552_00115: hydroxymethylglutaryl-CoA lyase [K01640; EC 4.1.3.4]
* AL552_05965: hydroxymethylglutaryl-CoA lyase [K01640; EC 4.1.3.4]
* AL552_01430: catalase [K03781; EC 1.11.1.6]
* AL552_04315: superoxide dismutase [K04565; EC 1.15.1.1]
* AL552_19230: superoxide dismutase [Fe] [K04564; EC 1.15.1.1]
* AL552_23170: superoxide dismutase [K04564; EC 1.15.1.1]
